Organism: Kitasatospora gansuensis. Proteins placed by automatic annotation (unreviewed entries).

Member: cytochrome-c oxidase (EC 7.1.1.9). Genes: F4556_005460 (A0A7W7SG90)
  4 Fe(II)-[cytochrome c] + O2 + 8 H(+)(in) = 4 Fe(III)-[cytochrome c] + 2 H2O + 4 H(+)(out) [RHEA:11436]

Pathway: oxidative phosphorylation (energy metabolism) in Kitasatospora gansuensis.
